Gluconeogenesis in Segatella copri

Class: Carbohydrate biosynthesis. Proteins placed by automatic annotation (unreviewed entries).

Member: fructose-bisphosphatase (EC 3.1.3.11). Genes: fbp (F7D20_10305, A0A6A7WCV8)
  beta-D-fructose 1,6-bisphosphate + H2O = beta-D-fructose 6-phosphate + phosphate [RHEA:11064]
Member: glucose-6-phosphate isomerase (EC 5.3.1.9). Genes: pgi (F7D20_01995, A0A6A7W8H6)
  alpha-D-glucose 6-phosphate = beta-D-fructose 6-phosphate [RHEA:11816]
Member: triose-phosphate isomerase (EC 5.3.1.1). Genes: tpiA (F7D20_05235, A0A6A7WA99)
  D-glyceraldehyde 3-phosphate = dihydroxyacetone phosphate [RHEA:18585]
Member: phosphoenolpyruvate carboxykinase (ATP) (EC 4.1.1.49). Genes: pckA (F7D20_03555, A0A229I3W7)
  oxaloacetate + ATP = phosphoenolpyruvate + ADP + CO2 [RHEA:18617]
